One subsystem of Gut microbiome atlas model msp_0693, a genome-scale metabolic model of unclassified Lachnoclostridium (metagenomic species pangenome msp_0693): 15 reactions.
The model file names no subsystems; reactions are grouped by the subsystem or pathway that their identifiers have in BiGG, VMH, KEGG or MetaCyc, so a group may be only a fragment of its pathway.

1. Hexosaminidase, EC 3.2.1.52
   H2O + Chitobiose -> 2 N-Acetyl-D-glucosamine  (cytosol)

2. Protein-N(pai)-phosphohistidine:sugar N(pai)-phosphotransferase, EC 2.7.1.69
   H+ + N-Acetyl-D-glucosamine + Protein N-pros-phosphohistidine -> N-Acetyl-D-glucosamine 6-phosphate + Protein histidine  (cytosol)

3. N-Acetyl-D-glucosamine-6-phosphate amidohydrolase, EC 3.5.1.25
   H2O + N-Acetyl-D-glucosamine 6-phosphate -> Acetate + D-Glucosamine phosphate  (cytosol)

4. D-Glucosamine-6-phosphate ketol-isomerase(deaminating), EC 3.5.99.6
   H2O + D-Glucosamine phosphate <-> NH3 + D-fructose-6-phosphate  (cytosol)

5. D-Glucosamine 1-phosphate 1,6-phosphomutase, EC 5.4.2.10, 5.4.2.2
   D-Glucosamine1-phosphate <-> D-Glucosamine phosphate  (cytosol)

6. Protein-N(pai)-phosphohistidine:sugar N(pai)-phosphotransferase, EC 2.7.1.69
   N-Acetylmuramate + Protein N-pros-phosphohistidine <-> Protein histidine + MurNAc 6-phosphate  (cytosol)

7. CDPglucose 4,6-hydro-lyase, EC 4.2.1.45
   CDP-glucose -> H2O + CDP-4-dehydro-6-deoxy-D-glucose  (cytosol)

8. CDP-4-dehydro-3,6-dideoxy-D-glucose:NAD+ 3-oxydoreductase, EC 1.17.1.1
   NADH + H+ + CDP-4-dehydro-6-deoxy-D-glucose -> H2O + NAD + CDP-4-dehydro-3,6-dideoxy-D-glucose  (cytosol)

9. CDP-4-dehydro-3,6-dideoxy-D-glucose:NADP+ 3-oxydoreductase, EC 1.17.1.1
   NADPH + H+ + CDP-4-dehydro-6-deoxy-D-glucose -> H2O + NADP + CDP-4-dehydro-3,6-dideoxy-D-glucose  (cytosol)

10. Acetyl-CoA:D-glucosamine-1-phosphate N-acetyltransferase, EC 2.3.1.157, 2.3.1.4
   Acetyl-CoA + D-Glucosamine1-phosphate -> CoA + H+ + N-Acetyl-D-glucosamine1-phosphate  (cytosol)

11. UTP:N-acetyl-alpha-D-glucosamine-1-phosphate uridylyltransferase, EC 2.7.7.23
   UTP + N-Acetyl-D-glucosamine1-phosphate <-> PPi + UDP-N-acetylglucosamine  (cytosol)

12. UDP-N-acetyl-D-glucosamine 4-epimerase, EC 5.1.3.7
   UDP-N-acetylglucosamine <-> UDP-N-acetyl-D-galactosamine  (cytosol)

13. Phosphoenolpyruvate:UDP-N-acetyl-D-glucosamine, EC 2.5.1.7
   UDP-N-acetylglucosamine + Phosphoenolpyruvate <-> Phosphate + H+ + UDP-N-acetylglucosamine enolpyruvate  (cytosol)

14. UDP-N-acetylmuramate:NADP+ oxidoreductase, EC 1.1.1.158
   NADH + H+ + UDP-N-acetylglucosamine enolpyruvate -> NAD + UDP-MurNAc  (cytosol)

15. UDP-N-acetylmuramate:NADP+ oxidoreductase, EC 1.1.1.158
   NADPH + H+ + UDP-N-acetylglucosamine enolpyruvate -> NADP + UDP-MurNAc  (cytosol)

Subsystem: Amino sugar and nucleotide sugar metabolism